One subsystem of EMBL GEMs Gulbenkiania indica DSM 17901, a genome-scale metabolic model of Gulbenkiania indica DSM 17901: 50 reactions and 47 genes.
The model file names no subsystems; reactions are grouped by the subsystem or pathway that their identifiers have in BiGG, VMH, KEGG or MetaCyc, so a group may be only a fragment of its pathway.

reaction | equation | compartment | EC | gene rule | PMID
Arabinose-5-phosphate isomerase | D-Ribulose 5-phosphate <=> D-Arabinose 5-phosphate | cytosol | 5.3.1.13 | WP_054285482.1 | -
N-acetylmuramate 6-phosphate hydrolase | N-acetylmuramate 6-phosphate + H2O => N-Acetyl-D-glucosamine 6-phosphate + D-Lactate | cytosol | 4.2.1.126 | - | -
Alcohol dehydrogenase (methanol) | Methanol + Nicotinamide adenine dinucleotide <=> Formaldehyde + H+ + Nicotinamide adenine dinucleotide - reduced | cytosol | 1.1.1.244 | - | -
Alcohol dehydrogenase (glycerol) | D-Glyceraldehyde + H+ + Nicotinamide adenine dinucleotide - reduced <=> Glycerol + Nicotinamide adenine dinucleotide | cytosol | 1.1.1.72 | WP_055433715.1 | -
Glycerol kinase | ATP + Glycerol => ADP + Glycerol 3-phosphate + H+ | cytosol | 2.7.1.30 | WP_054285167.1 | -
Glycerol-3-phosphate dehydrogenase (NADP) | Glycerol 3-phosphate + Nicotinamide adenine dinucleotide phosphate <=> Dihydroxyacetone phosphate + H+ + Nicotinamide adenine dinucleotide phosphate - reduced | cytosol | 1.1.1.94 | WP_054285408.1 | -
Aldehyde dehydrogenase (propanal, NADP) | H2O + Nicotinamide adenine dinucleotide phosphate + Propanal => 2 H+ + Nicotinamide adenine dinucleotide phosphate - reduced + Propionate (n-C3:0) | cytosol | - | WP_055433850.1 | -
Acetate-CoA ligase (ADP-forming) | ATP + Coenzyme A + Propionate (n-C3:0) => ADP + Phosphate + Propanoyl-CoA | cytosol | 6.2.1.13 | WP_055433578.1 or WP_055433809.1 | -
2-methylcitrate synthase | H2O + Oxaloacetate + Propanoyl-CoA => 2-Methylcitrate + Coenzyme A + H+ | cytosol | 2.3.3.5 | WP_055434389.1 | -
2-methylcitrate dehydratase | 2-Methylcitrate => Cis-2-Methylaconitate + H2O | cytosol | 4.2.1.79 | - | -
2-methylisocitrate dehydratase | Cis-2-Methylaconitate + H2O <=> Methylisocitrate | cytosol | 4.2.1.99 | WP_055434134.1 or WP_055434135.1 or WP_055434388.1 | -
Methylisocitrate lyase | Methylisocitrate <=> Pyruvate + Succinate | cytosol | 4.1.3.30 | WP_055434390.1 | -
Phosphate acetyltransferase | Phosphate + Propanoyl-CoA => Coenzyme A + Propanoyl phosphate | cytosol | 2.3.1.8 | WP_055434400.1 | -
Propionate kinase | ADP + Propanoyl phosphate <=> ATP + Propionate (n-C3:0) | cytosol | 2.7.2.15 | WP_054285290.1 or WP_055433171.1 | -
L-fucose isomerase | D Arabinose <=> D-Ribulose | cytosol | 5.3.1.3 | WP_055434488.1 | -
Arginine deiminase | L-Arginine + H2O => L-Citrulline + Ammonium | cytosol | 3.5.3.6 | WP_055433184.1 | -
3,5-cyclic-nucleotide phosphodiesterase | H2O + Cyclic diguanosine monophosphate => H+ + 5-Phosphoguanylyl(3->5)guanosine | cytosol | - | WP_054284669.1 or WP_054285577.1 or WP_055433133.1 or WP_055433268.1 or WP_055433371.1 or WP_055434429.1 or WP_082446344.1 or WP_082446386.1 or WP_082446418.1 | -
Deoxyribokinase | ATP + Deoxyribose => 2-Deoxy-D-ribose 5-phosphate + ADP + H+ | cytosol | 2.7.1.15 | WP_055434279.1 | -
Deoxyribose-phosphate aldolase | 2-Deoxy-D-ribose 5-phosphate => Acetaldehyde + Glyceraldehyde 3-phosphate | cytosol | 4.1.2.4 | WP_054284839.1 | -
Aldehyde dehydrogenase (acetaldehyde, NAD) | Acetaldehyde + H2O + Nicotinamide adenine dinucleotide => Acetate + 2 H+ + Nicotinamide adenine dinucleotide - reduced | cytosol | 1.2.1.5 | WP_055433422.1 or WP_055433850.1 | -
Aldehyde dehydrogenase (acetaldehyde, NADP) | Acetaldehyde + H2O + Nicotinamide adenine dinucleotide phosphate => Acetate + 2 H+ + Nicotinamide adenine dinucleotide phosphate - reduced | cytosol | 1.2.1.5 | WP_055433850.1 | -
Phosphopentomutase 2 (deoxyribose) | 2-Deoxy-D-ribose 1-phosphate <=> 2-Deoxy-D-ribose 5-phosphate | cytosol | 5.4.2.7 | WP_055434464.1 | -
D(-)-tartrate dehydratase | D-tartrate => H2O + Oxaloacetate | cytosol | 4.2.1.81 | WP_055433104.1 | -
Formyl-CoA Transferase | Formyl-CoA + Oxalate <=> Formate + Oxalyl-CoA | cytosol | 2.8.3.16 | WP_055434253.1 | -
Hydroxypyruvate isomerase | Hydroxypyruvate <=> 2-Hydroxy-3-oxopropanoate | cytosol | 5.3.1.22 | WP_055434163.1 | -
Tartronate semialdehyde reductase | 2-Hydroxy-3-oxopropanoate + H+ + Nicotinamide adenine dinucleotide - reduced <=> (R)-Glycerate + Nicotinamide adenine dinucleotide | cytosol | 1.1.1.60 | WP_055434231.1 | -
Hydroxypyruvate reductase (NADH) | H+ + Hydroxypyruvate + Nicotinamide adenine dinucleotide - reduced => (R)-Glycerate + Nicotinamide adenine dinucleotide | cytosol | 1.1.1.81 | WP_055433189.1 or WP_055433778.1 | -
Hydroxypyruvate reductase (NADPH) | H+ + Hydroxypyruvate + Nicotinamide adenine dinucleotide phosphate - reduced => (R)-Glycerate + Nicotinamide adenine dinucleotide phosphate | cytosol | 1.1.1.81 | WP_055433778.1 | -
Lactaldehyde dehydrogenase | H2O + L-Lactaldehyde + Nicotinamide adenine dinucleotide => 2 H+ + L-Lactate + Nicotinamide adenine dinucleotide - reduced | cytosol | 1.2.1.22 | WP_055433850.1 | -
Phosphoglycolate phosphatase | 2-Phosphoglycolate + H2O => Glycolate + Phosphate | cytosol | 3.1.3.18 | WP_055433343.1 or WP_055433734.1 | -
Phosphoglucomutase | D-Glucose 1-phosphate <=> D-Glucose 6-phosphate | cytosol | 5.4.2.5 | - | -
Phosphomannomutase | D-Mannose 1-phosphate <=> D-Mannose 6-phosphate | cytosol | 5.4.2.8 | WP_055433731.1 | -
Phosphopentomutase | Alpha-D-Ribose 1-phosphate <=> Alpha-D-Ribose 5-phosphate | cytosol | 5.4.2, 5.4.2.2, 5.4.2.7 | WP_055434464.1 | -
Ribokinase | ATP + D-Ribose => ADP + H+ + Alpha-D-Ribose 5-phosphate | cytosol | 2.7.1.15 | WP_055434269.1 or WP_055434279.1 | -
Trehalose-phosphatase | H2O + Alpha,alpha'-Trehalose 6-phosphate => Phosphate + Trehalose | cytosol | 3.1.3.12 | WP_054285290.1 | -
Alpha,alpha-trehalase | H2O + Trehalose => 2 D-Glucose | cytosol | 3.2.1.28 | - | -
Xylose isomerase | D-Glucose <=> D-Fructose | cytosol | 5.3.1.5 | - | -
Hexokinase (D-fructose:ATP) | ATP + D-Fructose => ADP + D-Fructose 6-phosphate + H+ | cytosol | 2.7.1.4 | WP_055434053.1 | -
D-fructose 6-phosphate phosphatase | D-Fructose 6-phosphate + H2O => D-Fructose + Phosphate | cytosol | - | - | -
UDP-N-acetyl-D-galactosamine pyrophosphohydrolase (periplasm) | H2O + UDP-N-acetyl-D-galactosamine => N-Acetyl-D-galactosamine 1-phosphate + 2 H+ + UMP | periplasm | 3.6.1.45 | WP_055433576.1 | -
UDP-N-acetyl-D-glucosamine pyrophosphohydrolase (periplasm) | H2O + UDP-N-acetyl-D-glucosamine => N-Acetyl-D-glucosamine 1-phosphate + 2 H+ + UMP | periplasm | 3.6.1.45 | WP_055433576.1 | -
UDPglucose 4-epimerase | UDPglucose <=> UDPgalactose | cytosol | 5.1.3.2 | WP_055434450.1 | -
UDPgalactose pyrophosphohydrolase | H2O + UDPgalactose => Alpha-D-Galactose 1-phosphate + 2 H+ + UMP | periplasm | 3.6.1.45 | WP_055433576.1 | -
UDPglucose pyrophosphohydrolase | H2O + UDPglucose => D-Glucose 1-phosphate + 2 H+ + UMP | periplasm | 3.6.1.9 | WP_055433576.1 | -
UDP-D-glucuronate pyrophosphohydrolase (periplasm) | H2O + UDP-D-glucuronate => D-Glucuronate 1-phosphate + 2 H+ + UMP | periplasm | - | WP_055433576.1 | -
3-methyl-2-oxobutanoate dehydrogenase (ferredoxin) | 3-Methyl-2-oxobutanoate + Coenzyme A + Ferredoxin (oxidized form 4:2) <=> CO2 + H+ + Isobutyryl-CoA + Ferredoxin (reduced form 4:2) | cytosol | - | - | -
Gamma-glutamyl-gamma aminobutyric acid dehydrogenase | Gamma-glutamyl-gamma-butyraldehyde + H2O + Nicotinamide adenine dinucleotide phosphate <=> Gamma-glutamyl-gamma aminobutyric acid + 2 H+ + Nicotinamide adenine dinucleotide phosphate - reduced | cytosol | 1.2.1.- | - | -
Gamma-glutamyl-gamma-aminobutyric acid hydrolase | Gamma-glutamyl-gamma aminobutyric acid + H2O => 4-Aminobutanoate + L-Glutamate | cytosol | 3.5.1.94 | WP_054286464.1 | -
Gamma glutamyl putrescine synthase | ATP + L-Glutamate + Putrescine => ADP + Gamma-glutamyl-putrescine + H+ + Phosphate | cytosol | 6.3.1.11 | WP_054284723.1 or WP_054286465.1 | -
Gamma glutamyl putrescine oxidase | Gamma-glutamyl-putrescine + H2O + O2 => Gamma-glutamyl-gamma-butyraldehyde + Hydrogen peroxide + Ammonium | cytosol | - | WP_055433259.1 | -

Genes: WP_054285482.1, WP_055433578.1, WP_055433809.1, WP_055433715.1, WP_055433422.1, WP_055433850.1, WP_055434488.1, WP_055433184.1, WP_054284669.1, WP_054285577.1, WP_055433133.1, WP_055433268.1, WP_055433371.1, WP_055434429.1, WP_082446344.1, WP_082446386.1, WP_082446418.1, WP_055434279.1, WP_054284839.1, WP_055433104.1, WP_055434253.1, WP_054285408.1, WP_054286464.1, WP_055433259.1, WP_054284723.1, WP_054286465.1, WP_054285167.1, WP_055434053.1, WP_055434163.1, WP_055433189.1, WP_055433778.1, WP_055434390.1, WP_055434389.1, WP_055434134.1, WP_055434135.1, WP_055434388.1, WP_055433343.1, WP_055433734.1, WP_055433731.1, WP_054285290.1, WP_055433171.1, WP_055434464.1, WP_055434400.1, WP_055434269.1, WP_055434231.1, WP_055433576.1, WP_055434450.1

Subsystem: Alternate Carbon Metabolism